MapMan bin: Protein homeostasis > ubiquitin-proteasome system > 26S proteasome > 19S regulatory particle > non-ATPase components > regulatory component RPN2
Species: Utricularia gibba
Database: MapMan bin assignment (PLAZA 5.0)
Identifier: 19.2.5.2.2.2
Parent bin: Protein homeostasis > ubiquitin-proteasome system > 26S proteasome > 19S regulatory particle > non-ATPase components

Genes assigned to this bin (1):
- unitig_747.g21696
